L-cysteine biosynthesis in Tenacibaculum gallaicum

Class: Amino-acid biosynthesis. Proteins placed by automatic annotation (unreviewed entries).

Sub-pathway: L-cysteine from L-serine
Step 2 of 2: cysteine synthase (EC 2.5.1.47). Genes: C7448_11433 (A0A3E0HDV1)
  O-acetyl-L-serine + hydrogen sulfide = L-cysteine + acetate [RHEA:14829]

Not placed at a step:
Other members. Genes: C7448_11432 (A0A3E0HDP9)
